One subsystem of EMBL GEMs Nonomuraea coxensis DSM 45129, a genome-scale metabolic model of Nonomuraea coxensis DSM 45129: 141 reactions and 126 genes.
The model file names no subsystems; reactions are grouped by the subsystem or pathway that their identifiers have in BiGG, VMH, KEGG or MetaCyc, so a group may be only a fragment of its pathway.

reaction | equation | compartment | EC | gene rule | PMID
1,2 diacylglycerol transport via flipping (periplasm to cytoplasm, n-C16:0) | 1,2-Diacyl-sn-glycerol (dihexadecanoyl, n-C16:0) [periplasm] → 1,2-Diacyl-sn-glycerol (dihexadecanoyl, n-C16:0) [cytosol] | several | - | - | -
2-Acyl-sn-glycero-3-phosphatidate (n-C14:1) transporter via facilitated diffusion (periplasm) | 2-tetradec-7-enoyl-sn-glycerol 3-phosphate [periplasm] → 2-tetradec-7-enoyl-sn-glycerol 3-phosphate [cytosol] | several | - | - | -
2-Acyl-sn-glycero-3-phosphatidate (n-C16:1) transporter via facilitated diffusion (periplasm) | 2-hexadec-9-enoyl-sn-glycerol 3-phosphate [periplasm] → 2-hexadec-9-enoyl-sn-glycerol 3-phosphate [cytosol] | several | - | - | -
2-Acyl-sn-glycero-3-phosphoethanolamine (n-C14:1) transporter via facilitated diffusion (periplasm) | 2-Acyl-sn-glycero-3-phosphoethanolamine (n-C14:1) [periplasm] → 2-Acyl-sn-glycero-3-phosphoethanolamine (n-C14:1) [cytosol] | several | - | - | -
2-Acyl-sn-glycero-3-phosphoethanolamine (n-C16:0) transporter via facilitated diffusion (periplasm) | 2-Acyl-sn-glycero-3-phosphoethanolamine (n-C16:0) [periplasm] → 2-Acyl-sn-glycero-3-phosphoethanolamine (n-C16:0) [cytosol] | several | - | - | -
2-Acyl-sn-glycero-3-phosphoethanolamine (n-C16:1) transporter via facilitated diffusion (periplasm) | 2-Acyl-sn-glycero-3-phosphoethanolamine (n-C16:1) [periplasm] → 2-Acyl-sn-glycero-3-phosphoethanolamine (n-C16:1) [cytosol] | several | - | - | -
2-Acyl-sn-glycero-3-phosphoethanolamine (n-C18:0) transporter via facilitated diffusion (periplasm) | 2-Acyl-sn-glycero-3-phosphoethanolamine (n-C18:0) [periplasm] → 2-Acyl-sn-glycero-3-phosphoethanolamine (n-C18:0) [cytosol] | several | - | - | -
2-Acyl-sn-glycero-3-phosphoglycerol (n-C12:0) transporter via facilitated diffusion (periplasm) | 2-Acyl-sn-glycero-3-phosphoglycerol (n-C12:0) [periplasm] → 2-Acyl-sn-glycero-3-phosphoglycerol (n-C12:0) [cytosol] | several | - | - | -
2-Acyl-sn-glycero-3-phosphoglycerol (n-C14:0) transporter via facilitated diffusion (periplasm) | 2-Acyl-sn-glycero-3-phosphoglycerol (n-C14:0) [periplasm] → 2-Acyl-sn-glycero-3-phosphoglycerol (n-C14:0) [cytosol] | several | - | - | -
2-Acyl-sn-glycero-3-phosphoglycerol (n-C14:1) transporter via facilitated diffusion (periplasm) | 2-Acyl-sn-glycero-3-phosphoglycerol (n-C14:1) [periplasm] → 2-Acyl-sn-glycero-3-phosphoglycerol (n-C14:1) [cytosol] | several | - | - | -
2-Acyl-sn-glycero-3-phosphoglycerol (n-C16:0) transporter via facilitated diffusion (periplasm) | 2-Acyl-sn-glycero-3-phosphoglycerol (n-C16:0) [periplasm] → 2-Acyl-sn-glycero-3-phosphoglycerol (n-C16:0) [cytosol] | several | - | - | -
2-Acyl-sn-glycero-3-phosphoglycerol (n-C16:1) transporter via facilitated diffusion (periplasm) | 2-Acyl-sn-glycero-3-phosphoglycerol (n-C16:1) [periplasm] → 2-Acyl-sn-glycero-3-phosphoglycerol (n-C16:1) [cytosol] | several | - | - | -
2-Acyl-sn-glycero-3-phosphoglycerol (n-C18:0) transporter via facilitated diffusion (periplasm) | 2-Acyl-sn-glycero-3-phosphoglycerol (n-C18:0) [periplasm] → 2-Acyl-sn-glycero-3-phosphoglycerol (n-C18:0) [cytosol] | several | - | - | -
2-Acyl-sn-glycero-3-phosphoglycerol (n-C18:1) transporter via facilitated diffusion (periplasm) | 2-Acyl-sn-glycero-3-phosphoglycerol (n-C18:1) [periplasm] → 2-Acyl-sn-glycero-3-phosphoglycerol (n-C18:1) [cytosol] | several | - | - | -
2DHGLCNkt tpp | H+ [periplasm] + 2-Dehydro-D-gluconate [periplasm] → H+ [cytosol] + 2-Dehydro-D-gluconate [cytosol] | several | - | - | -
4-hydroxybenzoaldehyde transport in via proton symport  (periplasm) | H+ [periplasm] + 4-Hydroxybenzaldehyde [periplasm] → H+ [cytosol] + 4-Hydroxybenzaldehyde [cytosol] | several | - | - | -
4 hydroxyphenylacetate transport in via proton symport periplasm | H+ [periplasm] + 4-Hydroxyphenylacetate [periplasm] → H+ [cytosol] + 4-Hydroxyphenylacetate [cytosol] | several | - | WP_020546723.1 or WP_020547631.1 | -
N-Acetyl-D-glucosamine transport via PEP:Pyr PTS  (periplasm) | Phosphoenolpyruvate [cytosol] + N-Acetyl-D-glucosamine [periplasm] → N-Acetyl-D-glucosamine 6-phosphate [cytosol] + Pyruvate [cytosol] | several | - | (WP_020541386.1 and WP_026213953.1) or (WP_020541381.1 and WP_033407478.1 and WP_051112373.1) or (WP_020541384.1 and WP_020541386.1 and WP_026213953.1) or (WP_033407478.1 and WP_051112373.1 and WP_085995985.1) or (WP_020541384.1 and WP_026213953.1 and WP_033407478.1 and WP_051112373.1) | -
Adenine transport via proton symport (reversible) (periplasm) | Adenine [periplasm] + H+ [periplasm] ⇌ Adenine [cytosol] + H+ [cytosol] | several | - | WP_020546269.1 | -
2-oxoglutarate reversible transport via symport (periplasm) | 2-Oxoglutarate [periplasm] + H+ [periplasm] ⇌ 2-Oxoglutarate [cytosol] + H+ [cytosol] | several | - | WP_020541862.1 | -
D-alanyl-D-alanine (DalaDala) transport via ABC system (periplasm) | ATP [cytosol] + H2O [cytosol] + D-Alanyl-D-alanine [periplasm] → ADP [cytosol] + D-Alanyl-D-alanine [cytosol] + H+ [cytosol] + Phosphate [cytosol] | several | - | (WP_020539935.1 and WP_020539936.1 and WP_020539992.1 and WP_020541243.1 and WP_020541248.1) or (WP_020539935.1 and WP_020539936.1 and WP_020539995.1 and WP_020543417.1 and WP_051112732.1) or (WP_020539935.1 and WP_020539936.1 and WP_020539995.1 and WP_020546491.1 and WP_051112732.1) or (WP_020539936.1 and WP_020539995.1 and WP_020544460.1 and WP_020546491.1 and WP_051112732.1) or (WP_020539936.1 and WP_020539995.1 and WP_020545970.1 and WP_020546491.1 and WP_051112732.1) | -
L-arginine transport via ABC system (periplasm) | ATP [cytosol] + H2O [cytosol] + L-Arginine [periplasm] → ADP [cytosol] + L-Arginine [cytosol] + H+ [cytosol] + Phosphate [cytosol] | several | 3.6.3.21 | WP_020540975.1 and WP_020546396.1 | -
L-asparagine reversible transport via proton symport (periplasm) | L-Asparagine [periplasm] + H+ [periplasm] ⇌ L-Asparagine [cytosol] + H+ [cytosol] | several | - | WP_084685817.1 | -
Arsenite transporter via sodium antiport (periplasm) | Arsenite [cytosol] + Sodium [periplasm] → Sodium [cytosol] + Arsenite [periplasm] | several | - | WP_033408824.1 | -
Arsenite efflux via ATP hydrolysis (periplasm) | Arsenite [cytosol] + ATP [cytosol] + H2O [cytosol] → ADP [cytosol] + H+ [cytosol] + Phosphate [cytosol] + Arsenite [periplasm] | several | 3.6.3.16 | WP_020540059.1 or WP_020543769.1 | -
L-aspartate transport in via proton symport (periplasm) | L-Aspartate [periplasm] + H+ [periplasm] → L-Aspartate [cytosol] + H+ [cytosol] | several | - | WP_084685810.1 | -
Butanesulfonate transport via ABC system (periplasm) | ATP [cytosol] + H2O [cytosol] + Butanesulfonate [periplasm] → ADP [cytosol] + Butanesulfonate [cytosol] + H+ [cytosol] + Phosphate [cytosol] | several | - | WP_020542981.1 and WP_020546191.1 and WP_026214299.1 | -
Butyrate transport via proton symport, reversible (periplasm) | Butyrate (n-C4:0) [periplasm] + H+ [periplasm] ⇌ Butyrate (n-C4:0) [cytosol] + H+ [cytosol] | several | - | - | -
Calcium transport via ABC system (periplasm) | ATP [cytosol] + H2O [cytosol] + Calcium [periplasm] → ADP [cytosol] + Calcium [cytosol] + H+ [cytosol] + Phosphate [cytosol] | several | 3.6.3.8 | WP_020540549.1 or WP_020546504.1 | -
Cellobiose transport via PEPPyr PTS | Phosphoenolpyruvate [cytosol] + Cellobiose [extracellular space] → Pyruvate [cytosol] + 6pgg c [cytosol] | several | - | - | -
L-Cysteinylglycine (Cys-Gly) transport via ABC system (periplasm) | ATP [cytosol] + H2O [cytosol] + Cys-Gly [periplasm] → ADP [cytosol] + Cys-Gly [cytosol] + H+ [cytosol] + Phosphate [cytosol] | several | - | (WP_020539935.1 and WP_020539936.1 and WP_020539995.1 and WP_020543417.1 and WP_051112732.1) or (WP_020539935.1 and WP_020539936.1 and WP_020539995.1 and WP_020546491.1 and WP_051112732.1) or (WP_020539936.1 and WP_020539995.1 and WP_020544460.1 and WP_020546491.1 and WP_051112732.1) or (WP_020539936.1 and WP_020539995.1 and WP_020545970.1 and WP_020546491.1 and WP_051112732.1) | -
CO2 transporter via diffusion (periplasm) | CO2 [periplasm] ⇌ CO2 [cytosol] | several | - | none (spontaneous) | -
Copper transport via ABC system (periplasm) | ATP [cytosol] + H2O [cytosol] + Cu2+ [periplasm] → ADP [cytosol] + Cu2+ [cytosol] + H+ [cytosol] + Phosphate [cytosol] | several | 3.6.3.4 | WP_020545224.1 and WP_026214817.1 and WP_084685809.1 | -
L-cysteine uptake via ABC system (periplasm) | ATP [cytosol] + H2O [cytosol] + L-Cysteine [periplasm] → ADP [cytosol] + L-Cysteine [cytosol] + H+ [cytosol] + Phosphate [cytosol] | several | 3.6.3.21 | WP_020541201.1 and WP_020543046.1 and WP_020544154.1 | -
Cytidine transport in via proton symport (periplasm) | Cytidine [periplasm] + H+ [periplasm] ⇌ Cytidine [cytosol] + H+ [cytosol] | several | - | - | -
Deoxy D ribose transport via proton symport periplasm | H+ [periplasm] + Deoxyribose [periplasm] ⇌ H+ [cytosol] + Deoxyribose [cytosol] | several | - | - | -
1-deoxy-d-xyluose transport | H+ [periplasm] + 1-deoxy-D-xylulose [periplasm] → 1-deoxy-D-xylulose [cytosol] + H+ [cytosol] | several | - | - | -
Ethanesulfonate transport via ABC system (periplasm) | ATP [cytosol] + H2O [cytosol] + Ethanesulfonate [periplasm] → ADP [cytosol] + Ethanesulfonate [cytosol] + H+ [cytosol] + Phosphate [cytosol] | several | - | (WP_020540630.1 and WP_020545924.1 and WP_026214913.1) or (WP_020540631.1 and WP_020546191.1 and WP_026215275.1) or (WP_020542981.1 and WP_020546191.1 and WP_026214299.1) | -
Ethanol reversible transport via diffusion (periplasm) | Ethanol [periplasm] ⇌ Ethanol [cytosol] | several | - | none (spontaneous) | -
Fatty-acid--CoA ligase (isobutanoate transport via vectoral Co-A coupling) | ATP [cytosol] + CoA [cytosol] + H+ [periplasm] + Isobutyrate [periplasm] → AMP [cytosol] + H+ [cytosol] + Diphosphate [cytosol] + Isobutyryl-CoA [cytosol] | several | - | - | -
Iron (II) transport via ABC system (GTP) (periplasm) | GTP [cytosol] + H2O [cytosol] + Fe2+ [periplasm] → Fe2+ [cytosol] + GDP [cytosol] + H+ [cytosol] + Phosphate [cytosol] | several | - | WP_020546366.1 | -
Iron (III) transport via ABC system (GTP) (periplasm) | GTP [cytosol] + H2O [cytosol] + Fe3+ [periplasm] → Fe3+ [cytosol] + GDP [cytosol] + H+ [cytosol] + Phosphate [cytosol] | several | - | WP_020546366.1 | -
Enterochelin transport2 via ABC system periplasm | ATP [cytosol] + Enterochelin [cytosol] + H2O [cytosol] → ADP [cytosol] + H+ [cytosol] + Phosphate [cytosol] + Enterochelin [periplasm] | several | - | WP_020540671.1 | -
Enterochelin transport (secretion) | Enterochelin [cytosol] + H+ [periplasm] → H+ [cytosol] + Enterochelin [periplasm] | several | - | WP_020547109.1 | -
Formamide transport | Formamide [cytosol] ⇌ Formamide [periplasm] | several | - | - | -
Sn-glycerol-3-phosphocholine transport via ABC system (periplasm) | ATP [cytosol] + H2O [cytosol] + Sn-Glycero-3-phosphocholine [periplasm] → ADP [cytosol] + Sn-Glycero-3-phosphocholine [cytosol] + H+ [cytosol] + Phosphate [cytosol] | several | - | (WP_020540069.1 and WP_020541089.1 and WP_020547250.1 and WP_033409972.1) or (WP_020540069.1 and WP_020541089.1 and WP_020547250.1 and WP_084685964.1) or (WP_020541089.1 and WP_020545864.1 and WP_020546777.1 and WP_020547250.1) or (WP_020541089.1 and WP_020545864.1 and WP_020547250.1 and WP_033409972.1) or (WP_020541089.1 and WP_020545864.1 and WP_020547250.1 and WP_084685964.1) | -
Sn-glycerol-3-phosphoethanolamine transport via ABC system (periplasm) | ATP [cytosol] + H2O [cytosol] + Sn-Glycero-3-phosphoethanolamine [periplasm] → ADP [cytosol] + Sn-Glycero-3-phosphoethanolamine [cytosol] + H+ [cytosol] + Phosphate [cytosol] | several | - | (WP_020540069.1 and WP_020541089.1 and WP_020547250.1 and WP_033409972.1) or (WP_020540069.1 and WP_020541089.1 and WP_020547250.1 and WP_084685964.1) or (WP_020541089.1 and WP_020545864.1 and WP_020546777.1 and WP_020547250.1) or (WP_020541089.1 and WP_020545864.1 and WP_020547250.1 and WP_033409972.1) or (WP_020541089.1 and WP_020545864.1 and WP_020547250.1 and WP_084685964.1) | -
Sn-glycerol-3-phosphoglycerol transport via ABC system (periplasm) | ATP [cytosol] + H2O [cytosol] + Glycerophosphoglycerol [periplasm] → ADP [cytosol] + Glycerophosphoglycerol [cytosol] + H+ [cytosol] + Phosphate [cytosol] | several | - | (WP_020540069.1 and WP_020541089.1 and WP_020547250.1 and WP_033409972.1) or (WP_020540069.1 and WP_020541089.1 and WP_020547250.1 and WP_084685964.1) or (WP_020541089.1 and WP_020545864.1 and WP_020546777.1 and WP_020547250.1) or (WP_020541089.1 and WP_020545864.1 and WP_020547250.1 and WP_033409972.1) or (WP_020541089.1 and WP_020545864.1 and WP_020547250.1 and WP_084685964.1) | -
D-galactose transport via ABC system (periplasm) | ATP [cytosol] + H2O [cytosol] + D-Galactose [periplasm] → ADP [cytosol] + D-Galactose [cytosol] + H+ [cytosol] + Phosphate [cytosol] | several | 3.6.3.17 | (WP_020544514.1 and WP_020544516.1 and WP_020544517.1 and WP_020547639.1) or (WP_020544514.1 and WP_020544516.1 and WP_020544517.1 and WP_026214604.1) | -
D-galactose transport in via proton symport (periplasm) | D-Galactose [periplasm] + H+ [periplasm] → D-Galactose [cytosol] + H+ [cytosol] | several | - | WP_084685940.1 | -
D-galacturonate transport via proton symport, reversible (periplasm) | D-Galacturonate [periplasm] + H+ [periplasm] ⇌ D-Galacturonate [cytosol] + H+ [cytosol] | several | - | WP_020544647.1 | -
D-glucose transport via ABC system (periplasm) | ATP [cytosol] + H2O [cytosol] + D-Glucose [periplasm] → ADP [cytosol] + D-Glucose [cytosol] + H+ [cytosol] + Phosphate [cytosol] | several | 3.6.3.17 | WP_020540660.1 and WP_020540865.1 and WP_020541624.1 and WP_033410932.1 | -
D-glucose transport via PEP:Pyr PTS (periplasm) | Phosphoenolpyruvate [cytosol] + D-Glucose [periplasm] → D-Glucose 6-phosphate [cytosol] + Pyruvate [cytosol] | several | - | (WP_020541386.1 and WP_026213953.1) or (WP_020541384.1 and WP_020541386.1 and WP_026213953.1) or (WP_020541384.1 and WP_026213953.1 and WP_033407478.1 and WP_051112373.1) | -
D-glucose transport in via proton symport (periplasm) | D-Glucose [periplasm] + H+ [periplasm] → D-Glucose [cytosol] + H+ [cytosol] | several | - | WP_020542874.1 or WP_084685940.1 | -
D-glucuronate transport via proton symport, reversible (periplasm) | D-Glucuronate [periplasm] + H+ [periplasm] ⇌ D-Glucuronate [cytosol] + H+ [cytosol] | several | - | WP_020544647.1 | -
L-glutamate transport via proton symport, reversible (periplasm) | L-Glutamate [periplasm] + H+ [periplasm] ⇌ L-Glutamate [cytosol] + H+ [cytosol] | several | - | WP_084685810.1 | -
Sn-Glycerol 3-phosphate transport via ABC system (periplasm) | ATP [cytosol] + H2O [cytosol] + Glycerol 3-phosphate [periplasm] → ADP [cytosol] + Glycerol 3-phosphate [cytosol] + H+ [cytosol] + Phosphate [cytosol] | several | 3.6.3.20 | (WP_020540069.1 and WP_020541089.1 and WP_020547250.1 and WP_033409972.1) or (WP_020540069.1 and WP_020541089.1 and WP_020547250.1 and WP_084685964.1) or (WP_020541089.1 and WP_020545864.1 and WP_020546777.1 and WP_020547250.1) or (WP_020541089.1 and WP_020545864.1 and WP_020547250.1 and WP_033409972.1) or (WP_020541089.1 and WP_020545864.1 and WP_020547250.1 and WP_084685964.1) | -
Glycerol transport via channel (periplasm) | Glycerol [cytosol] ⇌ Glycerol [periplasm] | several | - | WP_020547835.1 (can also be spontaneous) | -
Guanosine transport in via proton symport (periplasm) | Guanosine [periplasm] + H+ [periplasm] → Guanosine [cytosol] + H+ [cytosol] | several | - | - | -
Guanine transport in via proton symport (periplasm) | Guanine [periplasm] + H+ [periplasm] → Guanine [cytosol] + H+ [cytosol] | several | - | WP_020546269.1 | -
H2O transport via diffusion (periplasm) | H2O [periplasm] ⇌ H2O [cytosol] | several | - | none (spontaneous) | -
Hydrogen transport diffusion (periplasm) | H2 [periplasm] ⇌ H2 [cytosol] | several | - | none (spontaneous) | -
Hexanoate transport via proton symport, reversible (periplasm) | H+ [periplasm] + Hexanoate (n-C6:0) [periplasm] ⇌ H+ [cytosol] + Hexanoate (n-C6:0) [cytosol] | several | - | - | -
L-histidine transport via ABC system (periplasm) | ATP [cytosol] + H2O [cytosol] + L-Histidine [periplasm] → ADP [cytosol] + H+ [cytosol] + L-Histidine [cytosol] + Phosphate [cytosol] | several | 3.6.3.21 | (WP_020540975.1 and WP_020546396.1) or (WP_020543780.1 and WP_020543781.1 and WP_020543782.1 and WP_020543783.1 and WP_026214442.1) | -
L-histidine reversible transport via proton symport (periplasm) | H+ [periplasm] + L-Histidine [periplasm] ⇌ H+ [cytosol] + L-Histidine [cytosol] | several | - | - | -
Hypoxanthine transport in via proton symport (periplasm) | H+ [periplasm] + Hypoxanthine [periplasm] → H+ [cytosol] + Hypoxanthine [cytosol] | several | - | WP_020546269.1 | -
L-isoleucine transport via ABC system (periplasm) | ATP [cytosol] + H2O [cytosol] + L-Isoleucine [periplasm] → ADP [cytosol] + H+ [cytosol] + L-Isoleucine [cytosol] + Phosphate [cytosol] | several | - | (WP_020540216.1 and WP_020543262.1 and WP_020543445.1 and WP_020543534.1 and WP_033411042.1) or (WP_020540216.1 and WP_020543262.1 and WP_020543445.1 and WP_033407720.1 and WP_033411042.1) or (WP_020540217.1 and WP_020543264.1 and WP_020544951.1 and WP_020545338.1 and WP_020545339.1) or (WP_020543262.1 and WP_020543445.1 and WP_020543534.1 and WP_020544947.1 and WP_033411042.1) | -
Isethionate transport via ABC system (periplasm) | ATP [cytosol] + H2O [cytosol] + Isethionic acid [periplasm] → ADP [cytosol] + H+ [cytosol] + Isethionic acid [cytosol] + Phosphate [cytosol] | several | - | (WP_020540630.1 and WP_020545924.1 and WP_026214913.1) or (WP_020540631.1 and WP_020546191.1 and WP_026215275.1) or (WP_020542981.1 and WP_020546191.1 and WP_026214299.1) | -
Lactose transport via proton aniport (periplasm) | Lactose [cytosol] + H+ [periplasm] → H+ [cytosol] + Lactose [periplasm] | several | - | WP_020544580.1 or WP_084685751.1 | -
L-cysteate transport via ABC system (periplasm) | ATP [cytosol] + H2O [cytosol] + L-Cysteate [periplasm] → ADP [cytosol] + H+ [cytosol] + Phosphate [cytosol] + L-Cysteate [cytosol] | several | - | WP_020542981.1 and WP_020546191.1 and WP_026214299.1 | -
L-leucine transport via ABC system (periplasm) | ATP [cytosol] + H2O [cytosol] + L-Leucine [periplasm] → ADP [cytosol] + H+ [cytosol] + L-Leucine [cytosol] + Phosphate [cytosol] | several | - | (WP_020543262.1 and WP_020543534.1 and WP_020544947.1 and WP_033411042.1) or (WP_020540216.1 and WP_020543262.1 and WP_020543445.1 and WP_020543534.1 and WP_033411042.1) or (WP_020540216.1 and WP_020543262.1 and WP_020543445.1 and WP_033407720.1 and WP_033411042.1) or (WP_020540217.1 and WP_020543264.1 and WP_020544951.1 and WP_020545338.1 and WP_020545339.1) or (WP_020543262.1 and WP_020543445.1 and WP_020543534.1 and WP_020544947.1 and WP_033411042.1) or (WP_020543780.1 and WP_020543781.1 and WP_020543782.1 and WP_020543783.1 and WP_026214442.1) | -
Maltohexaose transport via ABC system (periplasm) | ATP [cytosol] + H2O [cytosol] + Maltohexaose [periplasm] → ADP [cytosol] + H+ [cytosol] + Maltohexaose [cytosol] + Phosphate [cytosol] | several | - | WP_020539951.1 and WP_020541089.1 and WP_020546715.1 and WP_085995968.1 | -
Methanol reversible transport via diffusion (periplasm) | Methanol [periplasm] ⇌ Methanol [cytosol] | several | - | none (spontaneous) | -
Methanesulfonate transport via ABC system (periplasm) | ATP [cytosol] + H2O [cytosol] + Methanesulfonate [periplasm] → ADP [cytosol] + H+ [cytosol] + Methanesulfonate [cytosol] + Phosphate [cytosol] | several | - | (WP_020540630.1 and WP_020545924.1 and WP_026214913.1) or (WP_020540631.1 and WP_020546191.1 and WP_026215275.1) or (WP_020542981.1 and WP_020546191.1 and WP_026214299.1) | -
Ammonium transport out via K+ antiport (periplasm) | Potassium [cytosol] + Ammonium [periplasm] → Ammonium [cytosol] + Potassium [periplasm] | several | - | WP_026215299.1 | -
Oxaloacetate transport via proton symport 2 H  periplasm | 2 H+ [periplasm] + Oxaloacetate [periplasm] → 2 H+ [cytosol] + Oxaloacetate [cytosol] | several | - | WP_020544795.1 | -
Oxalate:Formate antiporter (periplasm) | Formate [cytosol] + Oxalate [periplasm] ⇌ Oxalate [cytosol] + Formate [periplasm] | several | - | - | -
Phosphatidate transport via ABC system (n-C12:0, periplasm) | ATP [cytosol] + H2O [cytosol] + 1,2-didodecanoyl-sn-glycerol 3-phosphate [cytosol] → ADP [cytosol] + H+ [cytosol] + Phosphate [cytosol] + 1,2-didodecanoyl-sn-glycerol 3-phosphate [periplasm] | several | - | WP_020546462.1 or WP_020547490.1 | -
Phosphatidate transport via ABC system (n-C14:0, periplasm) | ATP [cytosol] + H2O [cytosol] + 1,2-ditetradecanoyl-sn-glycerol 3-phosphate [cytosol] → ADP [cytosol] + H+ [cytosol] + Phosphate [cytosol] + 1,2-ditetradecanoyl-sn-glycerol 3-phosphate [periplasm] | several | - | WP_020546462.1 or WP_020547490.1 | -
Phosphatidate transport via ABC system (n-C14:1, periplasm) | ATP [cytosol] + H2O [cytosol] + 1,2-ditetradec-7-enoyl-sn-glycerol 3-phosphate [cytosol] → ADP [cytosol] + H+ [cytosol] + Phosphate [cytosol] + 1,2-ditetradec-7-enoyl-sn-glycerol 3-phosphate [periplasm] | several | - | WP_020546462.1 or WP_020547490.1 | -
Phosphatidate transport via ABC system (n-C16:0, periplasm) | ATP [cytosol] + H2O [cytosol] + 1,2-dihexadecanoyl-sn-glycerol 3-phosphate [cytosol] → ADP [cytosol] + H+ [cytosol] + Phosphate [cytosol] + 1,2-dihexadecanoyl-sn-glycerol 3-phosphate [periplasm] | several | - | WP_020546462.1 or WP_020547490.1 | -
Phosphatidate transport via ABC system (n-C16:1, periplasm) | ATP [cytosol] + H2O [cytosol] + 1,2-dihexadec-9-enoyl-sn-glycerol 3-phosphate [cytosol] → ADP [cytosol] + H+ [cytosol] + Phosphate [cytosol] + 1,2-dihexadec-9-enoyl-sn-glycerol 3-phosphate [periplasm] | several | - | WP_020546462.1 or WP_020547490.1 | -
Phosphatidate transport via ABC system (n-C18:0, periplasm) | ATP [cytosol] + H2O [cytosol] + 1,2-dioctadecanoyl-sn-glycerol 3-phosphate [cytosol] → ADP [cytosol] + H+ [cytosol] + Phosphate [cytosol] + 1,2-dioctadecanoyl-sn-glycerol 3-phosphate [periplasm] | several | - | WP_020546462.1 or WP_020547490.1 | -
Phosphatidate transport via ABC system (n-C18:1, periplasm) | ATP [cytosol] + H2O [cytosol] + 1,2-dioctadec-11-enoyl-sn-glycerol 3-phosphate [cytosol] → ADP [cytosol] + H+ [cytosol] + Phosphate [cytosol] + 1,2-dioctadec-11-enoyl-sn-glycerol 3-phosphate [periplasm] | several | - | WP_020546462.1 or WP_020547490.1 | -
Phenylacetic acid transport via sodium symport MSF | Sodium [periplasm] + Phenylacetic acid [periplasm] ⇌ Sodium [cytosol] + Phenylacetic acid [cytosol] | several | - | - | -
Phosphatidylethanolamine transport via ABC system (n-C12:0, periplasm) | ATP [cytosol] + H2O [cytosol] + Phosphatidylethanolamine (didodecanoyl, n-C12:0) [cytosol] → ADP [cytosol] + H+ [cytosol] + Phosphate [cytosol] + Phosphatidylethanolamine (didodecanoyl, n-C12:0) [periplasm] | several | - | WP_020546462.1 or WP_020547490.1 or WP_020547614.1 | -
Phosphatidylethanolamine transport via ABC system (n-C14:0, periplasm) | ATP [cytosol] + H2O [cytosol] + Phosphatidylethanolamine (ditetradecanoyl, n-C14:0) [cytosol] → ADP [cytosol] + H+ [cytosol] + Phosphate [cytosol] + Phosphatidylethanolamine (ditetradecanoyl, n-C14:0) [periplasm] | several | - | WP_020546462.1 or WP_020547490.1 | -
Phosphatidylethanolamine transport via ABC system (n-C14:1, periplasm) | ATP [cytosol] + H2O [cytosol] + Phosphatidylethanolamine (ditetradec-7-enoyl, n-C14:1) [cytosol] → ADP [cytosol] + H+ [cytosol] + Phosphate [cytosol] + Phosphatidylethanolamine (ditetradec-7-enoyl, n-C14:1) [periplasm] | several | - | WP_020546462.1 or WP_020547490.1 | -
Phosphatidylethanolamine transport via ABC system (n-C16:0, periplasm) | ATP [cytosol] + H2O [cytosol] + Phosphatidylethanolamine (dihexadecanoyl, n-C16:0) [cytosol] → ADP [cytosol] + H+ [cytosol] + Phosphate [cytosol] + Phosphatidylethanolamine (dihexadecanoyl, n-C16:0) [periplasm] | several | - | WP_020546462.1 or WP_020547490.1 or WP_020547614.1 | -
Phosphatidylethanolamine transport via ABC system (n-C16:1, periplasm) | ATP [cytosol] + H2O [cytosol] + Phosphatidylethanolamine (dihexadec-9enoyl, n-C16:1) [cytosol] → ADP [cytosol] + H+ [cytosol] + Phosphate [cytosol] + Phosphatidylethanolamine (dihexadec-9enoyl, n-C16:1) [periplasm] | several | - | WP_020546462.1 or WP_020547490.1 or WP_020547614.1 | -
Phosphatidylethanolamine transport via ABC system (n-C18:0, periplasm) | ATP [cytosol] + H2O [cytosol] + Phosphatidylethanolamine (dioctadecanoyl, n-C18:0) [cytosol] → ADP [cytosol] + H+ [cytosol] + Phosphate [cytosol] + Phosphatidylethanolamine (dioctadecanoyl, n-C18:0) [periplasm] | several | - | WP_020546462.1 or WP_020547490.1 or WP_020547614.1 | -
Phosphatidylethanolamine transport via ABC system (n-C18:1, periplasm) | ATP [cytosol] + H2O [cytosol] + Phosphatidylethanolamine (dioctadec-11-enoyl, n-C18:1) [cytosol] → ADP [cytosol] + H+ [cytosol] + Phosphate [cytosol] + Phosphatidylethanolamine (dioctadec-11-enoyl, n-C18:1) [periplasm] | several | - | WP_020546462.1 or WP_020547490.1 or WP_020547614.1 | -
Phosphatidylglycerol transport via ABC system (n-C12:0, periplasm) | ATP [cytosol] + H2O [cytosol] + Phosphatidylglycerol (didodecanoyl, n-C12:0) [cytosol] → ADP [cytosol] + H+ [cytosol] + Phosphate [cytosol] + Phosphatidylglycerol (didodecanoyl, n-C12:0) [periplasm] | several | - | WP_020546462.1 or WP_020547490.1 | -
Phosphatidylglycerol transport via ABC system (n-C14:0, periplasm) | ATP [cytosol] + H2O [cytosol] + Phosphatidylglycerol (ditetradecanoyl, n-C14:0) [cytosol] → ADP [cytosol] + H+ [cytosol] + Phosphate [cytosol] + Phosphatidylglycerol (ditetradecanoyl, n-C14:0) [periplasm] | several | - | WP_020546462.1 or WP_020547490.1 | -
Phosphatidylglycerol transport via ABC system (n-C14:1, periplasm) | ATP [cytosol] + H2O [cytosol] + Phosphatidylglycerol (ditetradec-7-enoyl, n-C14:1) [cytosol] → ADP [cytosol] + H+ [cytosol] + Phosphate [cytosol] + Phosphatidylglycerol (ditetradec-7-enoyl, n-C14:1) [periplasm] | several | - | WP_020546462.1 or WP_020547490.1 | -
Phosphatidylglycerol transport via ABC system (n-C16:0, periplasm) | ATP [cytosol] + H2O [cytosol] + Phosphatidylglycerol (dihexadecanoyl, n-C16:0) [cytosol] → ADP [cytosol] + H+ [cytosol] + Phosphate [cytosol] + Phosphatidylglycerol (dihexadecanoyl, n-C16:0) [periplasm] | several | - | WP_020546462.1 or WP_020547490.1 | -
Phosphatidylglycerol transport via ABC system (n-C16:1, periplasm) | ATP [cytosol] + H2O [cytosol] + Phosphatidylglycerol (dihexadec-9-enoyl, n-C16:1) [cytosol] → ADP [cytosol] + H+ [cytosol] + Phosphate [cytosol] + Phosphatidylglycerol (dihexadec-9-enoyl, n-C16:1) [periplasm] | several | - | WP_020546462.1 or WP_020547490.1 | -
Phosphatidylglycerol transport via ABC system (n-C18:0, periplasm) | ATP [cytosol] + H2O [cytosol] + Phosphatidylglycerol (dioctadecanoyl, n-C18:0) [cytosol] → ADP [cytosol] + H+ [cytosol] + Phosphate [cytosol] + Phosphatidylglycerol (dioctadecanoyl, n-C18:0) [periplasm] | several | - | WP_020546462.1 or WP_020547490.1 | -
Phosphatidylglycerol transport via ABC system (n-C18:1, periplasm) | ATP [cytosol] + H2O [cytosol] + Phosphatidylglycerol (dioctadec-11-enoyl, n-C18:1) [cytosol] → ADP [cytosol] + H+ [cytosol] + Phosphate [cytosol] + Phosphatidylglycerol (dioctadec-11-enoyl, n-C18:1) [periplasm] | several | - | WP_020546462.1 or WP_020547490.1 | -
Phosphatidylglycerophosphate transport via ABC system (n-C16:0, periplasm) | ATP [cytosol] + H2O [cytosol] + Phosphatidylglycerophosphate (dihexadecanoyl, n-C16:0) [cytosol] → ADP [cytosol] + H+ [cytosol] + Phosphate [cytosol] + Phosphatidylglycerophosphate (dihexadecanoyl, n-C16:0) [periplasm] | several | - | WP_020546462.1 or WP_020547490.1 or WP_020547614.1 | -
Protoheme transport via ABC system (periplasm) | ATP [cytosol] + H2O [cytosol] + Protoheme [cytosol] → ADP [cytosol] + H+ [cytosol] + Phosphate [cytosol] + Protoheme [periplasm] | several | 3.6.3.41 | - | -
Inorganic diphosphatase (one proton translocation) (periplasm) | H2O [cytosol] + Diphosphate [cytosol] → 2 Phosphate [cytosol] + H+ [periplasm] | several | 3.6.1.1 | WP_026214213.1 | -
Na+/Propionate symporter (periplasm) | Sodium [periplasm] + Propionate (n-C3:0) [periplasm] → Sodium [cytosol] + Propionate (n-C3:0) [cytosol] | several | - | - | -
L-proline transport via ABC system (periplasm) | ATP [cytosol] + H2O [cytosol] + L-Proline [periplasm] → ADP [cytosol] + H+ [cytosol] + Phosphate [cytosol] + L-Proline [cytosol] | several | - | WP_020543780.1 and WP_020543781.1 and WP_020543782.1 and WP_020543783.1 and WP_026214442.1 | -
L-proline reversible transport via proton symport (periplasm) | H+ [periplasm] + L-Proline [periplasm] ⇌ H+ [cytosol] + L-Proline [cytosol] | several | - | - | -
L-Prolinylglycine (Pro-Gly) transport via ABC system (periplasm) | ATP [cytosol] + H2O [cytosol] + L-Prolinylglycine [periplasm] → ADP [cytosol] + H+ [cytosol] + Phosphate [cytosol] + L-Prolinylglycine [cytosol] | several | - | (WP_020539935.1 and WP_020539936.1 and WP_020539995.1 and WP_020543417.1 and WP_051112732.1) or (WP_020539935.1 and WP_020539936.1 and WP_020539995.1 and WP_020546491.1 and WP_051112732.1) or (WP_020539936.1 and WP_020539995.1 and WP_020544460.1 and WP_020546491.1 and WP_051112732.1) or (WP_020539936.1 and WP_020539995.1 and WP_020545970.1 and WP_020546491.1 and WP_051112732.1) | -
Putrescine transport via ABC system (periplasm) | ATP [cytosol] + H2O [cytosol] + Putrescine [periplasm] → ADP [cytosol] + H+ [cytosol] + Phosphate [cytosol] + Putrescine [cytosol] | several | 3.6.3.31 | WP_020545390.1 and WP_020545392.1 and WP_020545393.1 and WP_020546559.1 | -
Putrescine transport in via proton symport | H+ [periplasm] + Putrescine [periplasm] → H+ [cytosol] + Putrescine [cytosol] | several | - | WP_020545880.1 | -
P XYLtpp | P-methyltoluene [periplasm] ⇌ P-methyltoluene [cytosol] | several | - | - | -
D-ribose transport via ABC system (periplasm) | ATP [cytosol] + H2O [cytosol] + D-Ribose [periplasm] → ADP [cytosol] + H+ [cytosol] + Phosphate [cytosol] + D-Ribose [cytosol] | several | 3.6.3.17 | WP_020544118.1 or (WP_020544514.1 and WP_020544516.1 and WP_026214604.1) or (WP_020544514.1 and WP_020544516.1 and WP_020544517.1 and WP_020547639.1) or (WP_020544514.1 and WP_020544516.1 and WP_020544517.1 and WP_026214604.1) | -
Salmochelin S4 transport via ABC system periplasm | ATP [cytosol] + H2O [cytosol] + Salmochelin-S4 [cytosol] → ADP [cytosol] + H+ [cytosol] + Phosphate [cytosol] + Salmochelin-S4 [periplasm] | several | - | WP_020540671.1 | -
Salicin transport via PEPPyr  periplasm | Phosphoenolpyruvate [cytosol] + Salicin [periplasm] → Pyruvate [cytosol] + Salicin 6-phosphate [cytosol] | several | - | - | -
Shikimate transport in via proton symport (periplasm) | H+ [periplasm] + Shikimate [periplasm] → H+ [cytosol] + Shikimate [cytosol] | several | - | WP_020545129.1 or WP_020547260.1 | -
Sulfoacetate transport via ABC system (periplasm) | ATP [cytosol] + H2O [cytosol] + Sulfoacetate [periplasm] → ADP [cytosol] + H+ [cytosol] + Phosphate [cytosol] + Sulfoacetate [cytosol] | several | - | WP_020542981.1 and WP_020546191.1 and WP_026214299.1 | -
D Tartrate facilitated transport periplasm | D-tartrate [periplasm] ⇌ D-tartrate [cytosol] | several | - | - | -
Taurine transport via ABC system (periplasm) | ATP [cytosol] + H2O [cytosol] + Taurine [periplasm] → ADP [cytosol] + H+ [cytosol] + Phosphate [cytosol] + Taurine [cytosol] | several | 3.6.3.36 | (WP_020540630.1 and WP_020545924.1 and WP_026214913.1) or (WP_020540631.1 and WP_020546191.1 and WP_026215275.1) or (WP_020542981.1 and WP_020546191.1 and WP_026214299.1) | -
UHBZ1t LPAREN pp RPAREN | H+ [periplasm] + 4-Hydroxybenzoate [periplasm] ⇌ 4-Hydroxybenzoate [cytosol] + H+ [cytosol] | several | - | - | -
Uracil transport in via proton symport (periplasm) | H+ [periplasm] + Uracil [periplasm] → H+ [cytosol] + Uracil [cytosol] | several | - | WP_051112416.1 | -
Urea transport via facilitate diffusion (periplasm) | Urea [periplasm] ⇌ Urea [cytosol] | several | - | WP_020547835.1 or WP_020547881.1 | -
Uridine transport in via proton symport (periplasm) | H+ [periplasm] + Uridine [periplasm] ⇌ H+ [cytosol] + Uridine [cytosol] | several | - | - | -
L-valine transport via ABC system (periplasm) | ATP [cytosol] + H2O [cytosol] + L-Valine [periplasm] → ADP [cytosol] + H+ [cytosol] + Phosphate [cytosol] + L-Valine [cytosol] | several | - | (WP_020540216.1 and WP_020543262.1 and WP_020543445.1 and WP_020543534.1 and WP_033411042.1) or (WP_020540216.1 and WP_020543262.1 and WP_020543445.1 and WP_033407720.1 and WP_033411042.1) or (WP_020540217.1 and WP_020543264.1 and WP_020544951.1 and WP_020545338.1 and WP_020545339.1) or (WP_020543262.1 and WP_020543445.1 and WP_020543534.1 and WP_020544947.1 and WP_033411042.1) | -
Vanillateproton symport transport | H+ [periplasm] + Vanillate [periplasm] ⇌ H+ [cytosol] + Vanillate [cytosol] | several | - | - | -
Vanillinproton symport transport | H+ [periplasm] + Vanillin [periplasm] ⇌ H+ [cytosol] + Vanillin [cytosol] | several | - | - | -
D-xylose transport via ABC system (periplasm) | ATP [cytosol] + H2O [cytosol] + D-Xylose [periplasm] → ADP [cytosol] + H+ [cytosol] + Phosphate [cytosol] + D-Xylose [cytosol] | several | - | WP_020544519.1 and WP_020544520.1 and WP_026214606.1 | -
D-xylose transport in via proton symport (periplasm) | H+ [periplasm] + D-Xylose [periplasm] → H+ [cytosol] + D-Xylose [cytosol] | several | - | WP_020547330.1 | -
L-arabinose transport via proton symport (periplasm) | L-Arabinose [periplasm] + H+ [periplasm] ⇌ L-Arabinose [cytosol] + H+ [cytosol] | several | - | WP_020545634.1 or WP_020547146.1 | -
L-arabinose transport via proton antiport (periplasm) | L-Arabinose [cytosol] + H+ [periplasm] → H+ [cytosol] + L-Arabinose [periplasm] | several | - | WP_084685751.1 | -
Arsenate reversible transport via symport (periplasm) | H+ [periplasm] + Arsenate [periplasm] ⇌ Arsenate [cytosol] + H+ [cytosol] | several | - | WP_020544728.1 | -
Arsenate transporter via sodium antiport (periplasm) | Arsenate [cytosol] + Sodium [periplasm] → Sodium [cytosol] + Arsenate [periplasm] | several | - | WP_033408824.1 | -
D-arabinose transport via proton symport (periplasm) | H+ [periplasm] + D Arabinose [periplasm] → H+ [cytosol] + D Arabinose [cytosol] | several | - | WP_020547146.1 | -
D-arabinose transport via proton antiport (periplasm) | H+ [periplasm] + D Arabinose [cytosol] → H+ [cytosol] + D Arabinose [periplasm] | several | - | WP_020545591.1 or WP_084685751.1 | -
Glutathione export via ABC system (cytoplasm to periplasm) | ATP [cytosol] + Reduced glutathione [cytosol] + H2O [cytosol] → ADP [cytosol] + H+ [cytosol] + Phosphate [cytosol] + Reduced glutathione [periplasm] | several | - | WP_020544890.1 | -
Reduced glutathione via ABC system (periplasm) | ATP [cytosol] + H2O [cytosol] + Reduced glutathione [periplasm] → ADP [cytosol] + Reduced glutathione [cytosol] + H+ [cytosol] + Phosphate [cytosol] | several | - | (WP_020539717.1 and WP_020547095.1 and WP_020547100.1 and WP_026215240.1) or (WP_020539995.1 and WP_020546494.1 and WP_020547100.1 and WP_026215240.1) | -
L-lysine transport via ABC system (periplasm) | ATP [cytosol] + H2O [cytosol] + L-Lysine [periplasm] → ADP [cytosol] + H+ [cytosol] + L-Lysine [cytosol] + Phosphate [cytosol] | several | 3.6.3.21 | WP_020540975.1 and WP_020546396.1 | -
L-lysine transport out via proton antiport (cytoplasm to periplasm) | L-Lysine [cytosol] + H+ [periplasm] → H+ [cytosol] + L-Lysine [periplasm] | several | - | WP_020541493.1 | -
Melibiose transport in via symport (periplasm) | H+ [periplasm] + Melibiose [periplasm] → H+ [cytosol] + Melibiose [cytosol] | several | - | WP_020543997.1 or WP_020547330.1 | -
Melibiose transport in via antiport (periplasm) | Melibiose [cytosol] + H+ [periplasm] → H+ [cytosol] + Melibiose [periplasm] | several | - | WP_084685751.1 | -
Spermidine transport via ABC system (periplasm) | ATP [cytosol] + H2O [cytosol] + Spermidine [periplasm] → ADP [cytosol] + H+ [cytosol] + Phosphate [cytosol] + Spermidine [cytosol] | several | 3.6.3.31 | WP_020545390.1 and WP_020545392.1 and WP_020545393.1 and WP_020546559.1 | -
Spermidine transport out via proton antiport (periplasm) | Spermidine [cytosol] + H+ [periplasm] → H+ [cytosol] + Spermidine [periplasm] | several | - | (WP_020545683.1 and WP_020545684.1) or (WP_020545684.1 and WP_020546920.1) | -
L-threonine transport via ABC system (periplasm) | ATP [cytosol] + H2O [cytosol] + L-Threonine [periplasm] → ADP [cytosol] + H+ [cytosol] + Phosphate [cytosol] + L-Threonine [cytosol] | several | - | (WP_020540216.1 and WP_020543262.1 and WP_020543445.1 and WP_020543534.1 and WP_033411042.1) or (WP_020540216.1 and WP_020543262.1 and WP_020543445.1 and WP_033407720.1 and WP_033411042.1) or (WP_020543262.1 and WP_020543445.1 and WP_020543534.1 and WP_020544947.1 and WP_033411042.1) | -
L-threonine efflux transport via proton antiport (periplasm) | L-Threonine [cytosol] + H+ [periplasm] → H+ [cytosol] + L-Threonine [periplasm] | several | - | WP_020544795.1 or WP_020547810.1 | -

Genes: WP_020546723.1, WP_020547631.1, WP_020541386.1, WP_026213953.1, WP_020541381.1, WP_033407478.1, WP_051112373.1, WP_020541384.1, WP_085995985.1, WP_020546269.1, WP_020541862.1, WP_020539935.1, WP_020539936.1, WP_020539992.1, WP_020541243.1, WP_020541248.1, WP_020539995.1, WP_020543417.1, WP_051112732.1, WP_020546491.1, WP_020544460.1, WP_020545970.1, WP_020545634.1, WP_020547146.1, WP_084685751.1, WP_020540975.1, WP_020546396.1, WP_084685817.1, WP_033408824.1, WP_020540059.1, WP_020543769.1, WP_020544728.1, WP_084685810.1, WP_020542981.1, WP_020546191.1, WP_026214299.1, WP_020540549.1, WP_020546504.1, WP_020545224.1, WP_026214817.1, WP_084685809.1, WP_020541201.1, WP_020543046.1, WP_020544154.1, WP_020545591.1, WP_020540630.1, WP_020545924.1, WP_026214913.1, WP_020540631.1, WP_026215275.1, WP_020546366.1, WP_020540671.1, WP_020547109.1, WP_020540069.1, WP_020541089.1, WP_020547250.1, WP_033409972.1, WP_084685964.1, WP_020545864.1, WP_020546777.1, WP_020544514.1, WP_020544516.1, WP_020544517.1, WP_020547639.1, WP_026214604.1, WP_084685940.1, WP_020544647.1, WP_020540660.1, WP_020540865.1, WP_020541624.1, WP_033410932.1, WP_020542874.1, WP_020547835.1, WP_020544890.1, WP_020539717.1, WP_020547095.1, WP_020547100.1, WP_026215240.1, WP_020546494.1, WP_020543780.1, WP_020543781.1, WP_020543782.1, WP_020543783.1, WP_026214442.1, WP_020540216.1, WP_020543262.1, WP_020543445.1, WP_020543534.1, WP_033411042.1, WP_033407720.1, WP_020540217.1, WP_020543264.1, WP_020544951.1, WP_020545338.1, WP_020545339.1, WP_020544947.1, WP_020544580.1, WP_020541493.1, WP_020539951.1, WP_020546715.1, WP_085995968.1, WP_020543997.1, WP_020547330.1, WP_026215299.1, WP_020544795.1, WP_020546462.1, WP_020547490.1, WP_020547614.1, WP_026214213.1, WP_020545390.1, WP_020545392.1, WP_020545393.1, WP_020546559.1, WP_020545880.1, WP_020544118.1, WP_020545129.1, WP_020547260.1, WP_020545683.1, WP_020545684.1, WP_020546920.1, WP_020547810.1, WP_051112416.1, WP_020547881.1, WP_020544519.1, WP_020544520.1, WP_026214606.1

Subsystem: Transport, Inner Membrane